Pathway: Pyrimidine metabolism - Leptolinea sp. HRD-7
KEGG pathway lek00240
Organism: Leptolinea sp. HRD-7 (Prokaryotes > Bacteria > Chloroflexota > Leptolinea)
The steps and any description are KEGG's general ones. This genome's genes are matched to them by orthology.
Class: Metabolism > Nucleotide metabolism

Pyrimidine ribonucleotide biosynthesis, UMP => UDP/UTP,CDP/CTP (module M00052, complete in this genome):
1) UMP <=> UDP. ATP + UMP <=> ADP + UDP (R00158, EC 2.7.4.22). Catalysed by uridylate kinase: pyrH (hrd7_19420).
2) UDP <=> UTP. ATP + UDP <=> ADP + UTP (R00156, EC 2.7.4.6). Catalysed by nucleoside-diphosphate kinase: hrd7_29160.
3) UTP => CTP. ATP + UTP + Ammonia <=> ADP + Orthophosphate + CTP (R00571, EC 6.3.4.2). Catalysed by CTP synthase: pyrG (hrd7_01340). Alternatively: ATP + UTP + L-Glutamine + H2O <=> ADP + Orthophosphate + CTP + L-Glutamate (R00573, EC 6.3.4.2). Catalysed by CTP synthase: pyrG.
4) CTP <=> CDP. ATP + CDP <=> ADP + CTP (R00570, EC 2.7.4.6). Catalysed by nucleoside-diphosphate kinase: hrd7_29160.

Deoxyribonucleotide biosynthesis, ADP/GDP/CDP/UDP => dATP/dGTP/dCTP/dUTP (module M00053, partly present):
1) ADP => dADP. dADP + Thioredoxin disulfide + H2O <=> Thioredoxin + ADP (R02017, EC 1.17.4.1). Catalysed by ribonucleoside-diphosphate reductase alpha chain: hrd7_30420.
2) dADP => dATP. ATP + dADP <=> ADP + dATP (R01137, EC 2.7.4.6). Catalysed by nucleoside-diphosphate kinase: hrd7_29160.
3) New starting compound: GDP => dGDP. dGDP + Thioredoxin disulfide + H2O <=> GDP + Thioredoxin (R02019, EC 1.17.4.1). Catalysed by ribonucleoside-diphosphate reductase alpha chain: hrd7_30420.
4) dGDP => dGTP. ATP + dGDP <=> ADP + dGTP (R01857, EC 2.7.4.6). Catalysed by nucleoside-diphosphate kinase: hrd7_29160.
5) New starting compound: CDP => dCDP. dCDP + Thioredoxin disulfide + H2O <=> Thioredoxin + CDP (R02024, EC 1.17.4.1). Catalysed by ribonucleoside-diphosphate reductase alpha chain: hrd7_30420.
6) dCDP <=> dCTP. ATP + dCDP <=> ADP + dCTP (R02326, EC 2.7.4.6). Catalysed by nucleoside-diphosphate kinase: hrd7_29160.
7) New starting compound: UDP => dUDP. dUDP + Thioredoxin disulfide + H2O <=> Thioredoxin + UDP (R02018, EC 1.17.4.1). Catalysed by ribonucleoside-diphosphate reductase alpha chain: hrd7_30420.
8) dUDP <=> dUTP. ATP + dUDP <=> ADP + dUTP (R02331, EC 2.7.4.6). Catalysed by nucleoside-diphosphate kinase: hrd7_29160.

Further reactions:
5,6-Dihydrouracil <=> 3-Ureidopropionate. 5,6-Dihydrouracil + H2O <=> 3-Ureidopropionate (R02269, EC 3.5.2.2). Catalysed by dihydropyrimidinase: hyuA (hrd7_26040).
(R)-5,6-Dihydrothymine <=> (R)-3-Ureidoisobutyrate. (R)-5,6-Dihydrothymine + H2O <=> (R)-3-Ureidoisobutyrate (R03055, EC 3.5.2.2). Catalysed by dihydropyrimidinase: hyuA.
L-Glutamine => Carbamoyl phosphate. 2 ATP + L-Glutamine + HCO3- + H2O <=> 2 ADP + Orthophosphate + L-Glutamate + Carbamoyl phosphate (R00575, EC 6.3.5.5). Catalysed by carbamoyl-phosphate synthase large subunit: hrd7_12830; carbamoyl-phosphate synthase small subunit: carA (hrd7_12820).
Carbamoyl phosphate => N-Carbamoyl-L-aspartate. Carbamoyl phosphate + L-Aspartate <=> Orthophosphate + N-Carbamoyl-L-aspartate (R01397, EC 2.1.3.2). Catalysed by aspartate carbamoyltransferase catalytic subunit: hrd7_25880, hrd7_15330.
(S)-Dihydroorotate <=> Orotate. (S)-Dihydroorotate + Fumarate <=> Orotate + Succinate (R01867, EC 1.3.98.1). Catalysed by dihydroorotate dehydrogenase (fumarate): hrd7_11400.
(S)-Dihydroorotate <=> Orotate. (S)-Dihydroorotate + Quinone <=> Orotate + Hydroquinone (R01868, EC 1.3.5.2). Catalysed by dihydroorotate dehydrogenase: pyrD_2 (hrd7_15310).
dTMP => dTDP. ATP + dTMP <=> ADP + dTDP (R02094, EC 2.7.4.9). Catalysed by dTMP kinase: tmk (hrd7_09900), hrd7_22280.
dTDP <=> dTTP. ATP + dTDP <=> ADP + dTTP (R02093, EC 2.7.4.6). Catalysed by nucleoside-diphosphate kinase: hrd7_29160.
Uracil => UMP. UMP + Diphosphate <=> Uracil + 5-Phospho-alpha-D-ribose 1-diphosphate (R00966, EC 2.4.2.9). Catalysed by uracil phosphoribosyltransferase: upp (hrd7_01360).
UMP => Uridine. UMP + H2O <=> Uridine + Orthophosphate (R00963, EC 3.1.3.5). Catalysed by 5'/3'-nucleotidase: surE_1 (hrd7_06000), surE_2 (hrd7_19460).
Uridine => UMP. ATP + Uridine <=> ADP + UMP (R00964, EC 2.7.1.48). Catalysed by uridine kinase: hrd7_29670, udk (hrd7_21350).
Uracil <=> Pseudouridine 5'-phosphate. Uracil + D-Ribose 5-phosphate <=> Pseudouridine 5'-phosphate + H2O (R01055, EC 4.2.1.70). Catalysed by pseudouridylate synthase: psuG (hrd7_23670).
Uridine => UMP. UTP + Uridine <=> UDP + UMP (R00967). Catalysed by uridine kinase: hrd7_29670, udk.
Uridine => UMP. GTP + Uridine <=> GDP + UMP (R00968, EC 2.7.1.48). Catalysed by uridine kinase: hrd7_29670, udk.
Uridine => UMP. ITP + Uridine <=> IDP + UMP (R00970). Catalysed by uridine kinase: hrd7_29670, udk.
Uridine <=> Uracil. Uridine + Orthophosphate <=> Uracil + alpha-D-Ribose 1-phosphate (R01876, EC 2.4.2.2, 2.4.2.3). Catalysed by pyrimidine-nucleoside phosphorylase: pdp (hrd7_32820); uridine phosphorylase: hrd7_23010.
Uridine => UMP. dGTP + Uridine <=> dGDP + UMP (R01880). Catalysed by uridine kinase: hrd7_29670, udk.
Uridine => UMP. dTTP + Uridine <=> dTDP + UMP (R02097). Catalysed by uridine kinase: hrd7_29670, udk.
Uridine => UMP. dCTP + Uridine <=> dCDP + UMP (R02327). Catalysed by uridine kinase: hrd7_29670, udk.
Uridine => UMP. dUTP + Uridine <=> dUDP + UMP (R02332). Catalysed by uridine kinase: hrd7_29670, udk.
dUMP => dUDP. ATP + dUMP <=> ADP + dUDP (R02098, EC 2.7.4.9). Catalysed by dTMP kinase: tmk, hrd7_22280.
dUMP => Deoxyuridine. dUMP + H2O <=> Deoxyuridine + Orthophosphate (R02102, EC 3.1.3.5). Catalysed by 5'/3'-nucleotidase: surE_1, surE_2.
Deoxyuridine => dUMP. ATP + Deoxyuridine <=> ADP + dUMP (R02099, EC 2.7.1.21). Catalysed by thymidine kinase: tdk (hrd7_31450).
Deoxyuridine <=> Uracil. Deoxyuridine + Orthophosphate <=> Uracil + 2-Deoxy-D-ribose 1-phosphate (R02484, EC 2.4.2.2, 2.4.2.3). Catalysed by pyrimidine-nucleoside phosphorylase: pdp; uridine phosphorylase: hrd7_23010.
dTMP => Thymidine. dTMP + H2O <=> Thymidine + Orthophosphate (R01569, EC 3.1.3.5). Catalysed by 5'/3'-nucleotidase: surE_1, surE_2.
Thymidine => dTMP. ATP + Thymidine <=> ADP + dTMP (R01567, EC 2.7.1.21). Catalysed by thymidine kinase: tdk.
Thymidine <=> Thymine + 2-Deoxy-D-ribose 1-phosphate. Thymidine + Orthophosphate <=> Thymine + 2-Deoxy-D-ribose 1-phosphate (R01570, EC 2.4.2.2). Catalysed by pyrimidine-nucleoside phosphorylase: pdp.
dTTP => dTMP. dTTP + H2O <=> dTMP + Diphosphate (R11323, EC 3.6.1.-). Catalysed by nucleoside triphosphate pyrophosphatase: hrd7_16550.
UTP => UMP. UTP + H2O <=> UMP + Diphosphate (R00662, EC 3.6.1.-). Catalysed by nucleoside triphosphate pyrophosphatase: hrd7_16550.
UTP => dUTP. UTP + Formate <=> dUTP + CO2 + H2O (R11635, EC 1.1.98.6). Catalysed by ribonucleoside-triphosphate reductase (formate): nrdD (hrd7_07130).
CTP => CMP. CTP + H2O <=> CMP + Diphosphate (R00515, EC 3.6.1.-). Catalysed by nucleoside triphosphate pyrophosphatase: hrd7_16550.
Cytosine <=> Cytidine. Cytidine + Orthophosphate <=> Cytosine + alpha-D-Ribose 1-phosphate (R02296, EC 2.4.2.2). Catalysed by pyrimidine-nucleoside phosphorylase: pdp.
Cytidine => CMP. ATP + Cytidine <=> ADP + CMP (R00513, EC 2.7.1.48). Catalysed by uridine kinase: hrd7_29670, udk.
CMP => Cytidine. CMP + H2O <=> Cytidine + Orthophosphate (R00511, EC 3.1.3.5). Catalysed by 5'/3'-nucleotidase: surE_1, surE_2.
Cytidine => CMP. UTP + Cytidine <=> UDP + CMP (R00516). Catalysed by uridine kinase: hrd7_29670, udk.
CMP <=> CDP. ATP + CMP <=> ADP + CDP (R00512, EC 2.7.4.25). Catalysed by CMP/dCMP kinase: cmk (hrd7_29750).
dCMP => Deoxycytidine. dCMP + H2O <=> Deoxycytidine + Orthophosphate (R01664, EC 3.1.3.5). Catalysed by 5'/3'-nucleotidase: surE_1, surE_2.
Deoxycytidine => dCMP. ATP + Deoxycytidine <=> ADP + dCMP (R01666, EC 2.7.1.74). Catalysed by deoxyadenosine/deoxycytidine kinase: hrd7_30800.
dCMP <=> dCDP. ATP + dCMP <=> ADP + dCDP (R01665, EC 2.7.4.25). Catalysed by CMP/dCMP kinase: cmk.
2'-Deoxy-5-hydroxymethylcytidine-5'-diphosphate => 2'-Deoxy-5-hydroxymethylcytidine-5'-triphosphate. 2'-Deoxy-5-hydroxymethylcytidine-5'-diphosphate + ATP <=> 2'-Deoxy-5-hydroxymethylcytidine-5'-triphosphate + ADP (R00139, EC 2.7.4.6). Catalysed by nucleoside-diphosphate kinase: hrd7_29160.
Deoxycytidine => Deoxyuridine. Deoxycytidine + H2O <=> Deoxyuridine + Ammonia (R02485, EC 3.5.4.5). Catalysed by cytidine deaminase: cdd (hrd7_07710).
dCTP => dUTP. dCTP + H2O <=> dUTP + Ammonia (R02325, EC 3.5.4.13). Catalysed by dCTP deaminase: dcd (hrd7_31540).
Cytidine => CMP. GTP + Cytidine <=> GDP + CMP (R00517, EC 2.7.1.48). Catalysed by uridine kinase: hrd7_29670, udk.
Cytidine => CMP. dATP + Cytidine <=> dADP + CMP (R01548). Catalysed by uridine kinase: hrd7_29670, udk.
Cytidine => Uridine. Cytidine + H2O <=> Uridine + Ammonia (R01878, EC 3.5.4.5). Catalysed by cytidine deaminase: cdd.
Cytidine => CMP. dGTP + Cytidine <=> dGDP + CMP (R02091). Catalysed by uridine kinase: hrd7_29670, udk.
Cytidine => CMP. dCTP + Cytidine <=> dCDP + CMP (R02371). Catalysed by uridine kinase: hrd7_29670, udk.
Cytidine => CMP. dUTP + Cytidine <=> dUDP + CMP (R02372). Catalysed by uridine kinase: hrd7_29670, udk.
CTP => dCTP. CTP + Formate <=> dCTP + CO2 + H2O (R11636, EC 1.1.98.6). Catalysed by ribonucleoside-triphosphate reductase (formate): nrdD.
3'-UMP => Uridine. 3'-UMP + H2O <=> Uridine + Orthophosphate (R01877, EC 3.1.3.6). Catalysed by 5'/3'-nucleotidase: surE_1, surE_2.
3'-CMP => Cytidine. 3'-CMP + H2O <=> Cytidine + Orthophosphate (R02370, EC 3.1.3.6). Catalysed by 5'/3'-nucleotidase: surE_1, surE_2.

Modules complete in this genome:
Pyrimidine ribonucleotide biosynthesis, UMP => UDP/UTP,CDP/CTP (M00052)
